Organism: Zea mays
Source: MaizeCyc Gramene table (computationally predicted pathway/genome database)

Reaction steps:
1. L-phenylalanine => trans-cinnamate + ammonium (EC 4.3.1.25, 4.3.1.24)
   enzyme: Phenylalanine ammonia-lyase, encoded by GBWI-67703, GBWI-78317, GBWI-70761, GBWI-67701, GBWI-70762, GBWI-70760
   enzyme: phenylalanine ammonia lyase, encoded by GBWI-67700
   enzyme: Phosphopyruvate hydratase, encoded by GBWI-78316
2. H+ + trans-cinnamate + dioxygen + NADPH => H2O + NADP+ + 4-coumarate (EC 1.14.13.11)
   enzyme: Trans-cinnamate 4-monooxygenase, encoded by GBWI-57469
3. H+ + 4-coumarate + NADPH + dioxygen => trans-caffeate + H2O + NADP+ (EC 1.14.14.96)
   no enzyme is linked to this step in the database
4. trans-caffeate + coenzyme A + ATP => (E)-caffeoyl-CoA + AMP + diphosphate (EC 6.2.1.12)
   enzyme: Trans-feruloyl-CoA synthase, encoded by GBWI-70120, GBWI-71027, GBWI-66373, GBWI-85908, GBWI-52781
   enzyme: 4-coumarate--CoA ligase, encoded by GBWI-82535, GBWI-57168, GBWI-58783, GBWI-84430, GBWI-82387
   enzyme: Long-chain-fatty-acid--CoA ligase, encoded by GBWI-78867, GBWI-73157
5. S-adenosyl-L-methionine + (E)-caffeoyl-CoA => H+ + feruloyl-CoA + S-adenosyl-L-homocysteine (EC 2.1.1.104)
   enzyme: Caffeoyl-CoA O-methyltransferase, encoded by GBWI-51482, GBWI-72035, GBWI-61876, GBWI-80577, GBWI-72034
   enzyme: Caffeoyl-CoA O-methyltransferase 1, encoded by GBWI-49412
6. S-adenosyl-L-methionine + trans-caffeate => H+ + ferulate + S-adenosyl-L-homocysteine (EC 2.1.1.68)
   enzyme: Quercetin 3-O-methyltransferase, encoded by GBWI-69591, GBWI-53717
   follows step 3
7. ferulate + ATP + coenzyme A => feruloyl-CoA + AMP + diphosphate (EC 6.2.1.34)
   enzyme: Trans-feruloyl-CoA synthase, encoded by GBWI-70120, GBWI-71027, GBWI-66373, GBWI-85908, GBWI-52781
8. feruloyl-CoA + tyramine => H+ + N-feruloyltyramine + coenzyme A (EC 2.3.1.110)
   no enzyme is linked to this step in the database
   follows step 5
9. oleoyl-CoA + H2O => H+ + oleate + coenzyme A (EC 3.1.2.2)
   no enzyme is linked to this step in the database
10. oleate + dioxygen + a reduced [NADPH-hemoprotein reductase] => 18-hydroxyoleate + an oxidized [NADPH-hemoprotein reductase] + H2O (EC 1.14.14.80)
   no enzyme is linked to this step in the database
11. 18-hydroxyoleate + NADP+ => 18-oxo-oleate + NADPH + H+ (EC 1.1.1)
   no enzyme is linked to this step in the database
12. 18-oxo-oleate + NADP+ + H2O => α,ω-9Z-octadecenedioate + NADPH + 2 H+ (EC 1.2.1)
   no enzyme is linked to this step in the database
13. α,ω-9Z-octadecenedioate + coenzyme A + ATP => ω-carboxy-(9Z)-octadec-9-enoyl-CoA + diphosphate + AMP (EC 6.2.1.3)
   no enzyme is linked to this step in the database
14. palmitoyl-CoA + H2O => H+ + palmitate + coenzyme A (EC 3.1.2.2)
   no enzyme is linked to this step in the database
15. palmitate + dioxygen + a reduced [NADPH-hemoprotein reductase] => 16-hydroxypalmitate + an oxidized [NADPH-hemoprotein reductase] + H2O (EC 1.14.14.80)
   no enzyme is linked to this step in the database
16. 16-hydroxypalmitate + coenzyme A + ATP => 16-hydroxypalmitoyl-CoA + diphosphate + AMP (EC 6.2.1.3)
   no enzyme is linked to this step in the database
17. docosanoyl-CoA + NADPH + dioxygen + H+ => 22-hydroxy-docosanoyl-CoA + NADP+ + H2O (EC 1.14.13)
   no enzyme is linked to this step in the database
18. 22-hydroxy-docosanoyl-CoA + NADP+ => 22-oxo-docosanoyl-CoA + NADPH + H+ (EC 1.1.1)
   no enzyme is linked to this step in the database
19. 22-oxo-docosanoyl-CoA + NADP+ + H2O => 22-carboxy-docosanoyl-CoA + NADPH + 2 H+ (EC 1.2.1)
   no enzyme is linked to this step in the database

Genes (29): GBWI-67703, GBWI-78317, GBWI-67700, GBWI-70761, GBWI-78316, GBWI-67701, GBWI-70762, GBWI-70760, GBWI-57469, GBWI-70120, GBWI-82535, GBWI-71027, GBWI-78867, GBWI-57168, GBWI-73157, GBWI-58783, GBWI-84430, GBWI-82387, GBWI-66373, GBWI-85908, GBWI-52781, GBWI-51482, GBWI-72035, GBWI-49412, GBWI-61876, GBWI-80577, GBWI-72034, GBWI-69591, GBWI-53717

This is the pathway suberin biosynthesis

Identifier: PWY-1121
Pathway class: Metabolic Clusters; Plant Cell Structures
Linked pathways: docosanoyl-CoA -> very long chain fatty acid biosynthesis; palmitoyl-CoA -> palmitate biosynthesis II (bacteria and plants); oleoyl-CoA -> oleate biosynthesis I (plants); L-phenylalanine -> phenylalanine biosynthesis II
Evidence in the reference record: experimental
References: PMID 19525321

Summary (from the reference record of this pathway):
Suberin is a polymeric plant cell wall constituent mainly found in the epidermal tissues of underground plant parts. Suberin consists of two domains, a polyaromatic and a polyaliphatic domain. The polyaromatics are predominately located within the primary cell wall, and the polyaliphatics are located between the primary cell wall and the plasmalemma. The two domains are supposed to be cross-linked. The exact qualitative and quantitative composition of suberin monomers varies in different species. The major monomers found in the potato tuber polyaliphatics are ω-hydroxyacids (mainly 18-hydroxyoleate) and α,ω-diacids (mainly octadecenedioate). The monomers of the polyaromatics are hydroxycinnamic acids and derivatives. N-feruloyltyramine is a major aromatic monomer found in suberized potato tubers. In addition to the aromatics and aliphatics components, glycerol has been reported a major suberin component in potato. The role of glycerol is proposed to interlink aliphatic monomers, and possibly also to link polyaliphatics to polyaromatics, during suberin polymer assembly. The polymerization step of aromatic monomers has been shown to involve a peroxidase reaction. Note that the biosynthesis of suberin aliphatic monomers shares the same upstream reactions with cutin biosynthesis, and the biosynthesis of aromatics shares the same upstream reactions with lignin biosynthesis. Although both suberin and cutin contain aliphatic monomers, suberin differs from cutin by the chain length of aliphatic monomers, which can range from C16 to C32. The pathway depicted here represents the biosynthesis of the major suberin monomers, namely 18-hydroxyoleate, octadecenedioate, and N-feruloyltyramine, characterized in potato, as well as very long chain aliphatic monomers found in many plants.
